MapMan bin: Nutrient uptake > phosphorus assimilation
Species: Beta vulgaris subsp. vulgaris
Database: MapMan bin assignment (MapMan store resource 534)
Identifier: 25.3
Parent bin: Nutrient uptake
Child terms with annotated genes: Nutrient uptake > phosphorus assimilation > phosphate signalling (6); Nutrient uptake > phosphorus assimilation > phosphate uptake (18); Nutrient uptake > phosphorus assimilation > phosphate homeostasis (4)

Nutrient uptake > phosphorus assimilation > phosphate signalling (6):
- bv7_180690_ruzs
- bv4_084030_exhz
- bv1_018590_qugu
- bv8_194430_ppia
- bv2_030200_phzn
- bv2_040330_ners

Nutrient uptake > phosphorus assimilation > phosphate uptake (18):
bv5_121080_kswa bv3_049130_hrwm bv8_200750_cpfn bv3_049110_qgnh bv3_048660_ficd bv3_049150_tudh bv9_206150_sojy bv1_014030_kxey bv5_103240_rdcn bv3_049170_fzwg bv6_140970_nxmq bv1_016910_stgy bv1_014020_yupr bv3_049160_fsxp bv5_097840_nwyy bv3_049140_chgz bv3_049120_wxxy bv6_153450_mnrw

Nutrient uptake > phosphorus assimilation > phosphate homeostasis (4):
bv6_129040_rtkj, bv7_164730_jaer, bv8_183150_otfp, bv9_213850_gtia
